GMP biosynthesis via salvage pathway in Shewanella amazonensis SB2B

Class: Purine metabolism. Proteins placed by automatic annotation (unreviewed entries).

Member: inosine kinase (EC 2.7.1.73). Genes: gsk (Sama_1317, A1S568)
  inosine + ATP = IMP + ADP + H(+) [RHEA:21140]
  guanosine + ATP = GMP + ADP + H(+) [RHEA:27710]
